Organism: Vitis vinifera

Inferred computationally, by protein orthology, from the curated rice pathway; names of forms and residue numbers follow that pathway's proteins.

Steps, following the curated links (steps without a link are placed after those that make their inputs):

1. Formation of LC2:VIL2 complex
Equation: Vitvi11g01230 + Homologues of VIL2 -> LC2:VIL2
Takes place in: nucleoplasm
Where:
  Homologues of VIL2 = any of Vitvi11g00367, Vitvi04g00381
  LC2:VIL2 = complex of Vitvi11g01230, Homologues of VIL2

2. Expression of LF
Outputs: Vitvi09g00227
Takes place in: nucleoplasm
Inhibited by: LC2:VIL2

3. Expression of Hd1 under short day photoperiod
Outputs: Vitvi14g01296
Takes place in: nucleoplasm
Inhibited by: Vitvi09g00227
Leads to: step 4

4. Expression of Ghd8 under short day photoperiod
Outputs: Vitvi07g01823
Takes place in: nucleoplasm
Positive regulators: Vitvi14g01296

5. Homodimerization of HAF1
Equation: 2 Homologues of HAF1 -> HAF1 homodimer
Takes place in: nucleoplasm
Where:
  Homologues of HAF1 = any of Vitvi18g00762, Vitvi03g00521
  HAF1 homodimer = complex of 2 Homologues of HAF1

6. Binding of HAF1 to Hd1
Equation: HAF1 homodimer + Vitvi14g01296 -> Hd1:HAF1
Takes place in: nucleoplasm
Catalyst: HAF1 homodimer, ubiquitin protein ligase activity
Where:
  Hd1:HAF1 = complex of HAF1 homodimer, Vitvi14g01296

7. Ubiquitin mediated degradation of Hd1
Equation: Hd1:HAF1 -> Vitvi14g01296 {ubiquitinylated lysine}
Takes place in: nucleoplasm

8. Expression of COL13
Outputs: Vitvi07g00252
Takes place in: nucleoplasm
Positive regulators: Vitvi05g00130

Participating genes (10): Vitvi03g00521, Vitvi04g00381, Vitvi05g00130, Vitvi07g00252, Vitvi07g01823, Vitvi09g00227, Vitvi11g00367, Vitvi11g01230, Vitvi14g01296, Vitvi18g00762

Pathway: Short day regulated expression of florigens
Plant Reactome R-VVN-8934108; GO: inflorescence development (GO:0010229)

Part of: Inflorescence development